MapMan bin: Protein translocation > peroxisome > importomer translocation system > receptor export system > Pex1-Pex6 subcomplex > component Pex6
Species: Erigeron canadensis
Database: MapMan bin assignment (PLAZA 5.0)
Identifier: 23.4.1.5.1.2
Parent bin: Protein translocation > peroxisome > importomer translocation system > receptor export system > Pex1-Pex6 subcomplex

Genes assigned to this bin (1):
- ECA236G0808
